Organism: Mitsuokella multacida DSM 20544. Proteins placed by automatic annotation (unreviewed entries).

Member: phosphatidylglycerol--prolipoprotein diacylglyceryl transferase (EC 2.5.1.145). Genes: lgt (MITSMUL_03002, C9KJ05)
  L-cysteinyl-[prolipoprotein] + a 1,2-diacyl-sn-glycero-3-phospho-(1'-sn-glycerol) = an S-1,2-diacyl-sn-glyceryl-L-cysteinyl-[prolipoprotein] + sn-glycerol 1-phosphate + H(+) [RHEA:56712]

Pathway: lipoprotein biosynthesis (diacylglyceryl transfer) (protein modification) in Mitsuokella multacida DSM 20544.
